beta-Alanine metabolism - Amycolatopsis sp. YIM 10
KEGG pathway amyy00410
Organism: Amycolatopsis sp. YIM 10 (Prokaryotes > Bacteria > Actinomycetota > Amycolatopsis)
The steps and any description are KEGG's general ones. This genome's genes are matched to them by orthology.
Class: Metabolism > Metabolism of other amino acids

Reactions:
Propanoyl-CoA <=> Propenoyl-CoA. Propanoyl-CoA + Oxygen <=> Propenoyl-CoA + Hydrogen peroxide (R12356, EC 1.3.3.6). Catalysed by acyl-CoA oxidase: mmgC2 (YIM_05110).
Propenoyl-CoA <=> 3-Hydroxypropionyl-CoA. 3-Hydroxypropionyl-CoA <=> Propenoyl-CoA + H2O (R03045, EC 4.2.1.17). Catalysed by enoyl-CoA hydratase: YIM_44980, YIM_09170; 3-hydroxyacyl-CoA dehydrogenase / enoyl-CoA hydratase / 3-hydroxybutyryl-CoA epimerase: fadJ1 (YIM_05920).
3-Oxopropanoate => Acetyl-CoA. 3-Oxopropanoate + CoA + NAD+ <=> Acetyl-CoA + CO2 + NADH + H+ (R00705, EC 1.2.1.18, 1.2.1.27). Catalysed by malonate-semialdehyde dehydrogenase (acetylating) / methylmalonate-semialdehyde dehydrogenase: mmsA2 (YIM_38230), mmsA1 (YIM_16870).
3-Oxopropanoate => Acetyl-CoA. 3-Oxopropanoate + CoA + NADP+ <=> Acetyl-CoA + CO2 + NADPH + H+ (R00706, EC 1.2.1.18). Catalysed by malonate-semialdehyde dehydrogenase (acetylating) / methylmalonate-semialdehyde dehydrogenase: mmsA2, mmsA1.
beta-Alanine <=> 3-Oxopropanoate. beta-Alanine + 2-Oxoglutarate <=> 3-Oxopropanoate + L-Glutamate (R00908, EC 2.6.1.19, 2.6.1.55). Catalysed by 4-aminobutyrate aminotransferase: davT1 (YIM_05970), argD2 (YIM_38235); 4-aminobutyrate aminotransferase / (S)-3-amino-2-methylpropionate transaminase / 5-aminovalerate transaminase: davT2 (YIM_41785), gabT1 (YIM_16720); taurine---2-oxoglutarate transaminase: gabT2 (YIM_26960).
beta-Alanine => Pantothenate. ATP + (R)-Pantoate + beta-Alanine <=> AMP + Diphosphate + Pantothenate (R02473, EC 6.3.2.1). Catalysed by pantoate--beta-alanine ligase: panC (YIM_02675).
L-Aspartate => beta-Alanine. L-Aspartate <=> beta-Alanine + CO2 (R00489, EC 4.1.1.11, 4.1.1.15). Catalysed by aspartate 1-decarboxylase: panD (YIM_02680); glutamate decarboxylase: gadB (YIM_20840).
5,6-Dihydrouracil <=> 3-Ureidopropionate. 5,6-Dihydrouracil + H2O <=> 3-Ureidopropionate (R02269, EC 3.5.2.2). Catalysed by dihydropyrimidinase: YIM_38260.
3-Ureidopropionate <=> beta-Alanine. 3-Ureidopropionate + H2O <=> beta-Alanine + CO2 + Ammonia (R00905, EC 3.5.1.6). Catalysed by beta-ureidopropionase: YIM_38255; beta-ureidopropionase / N-carbamoyl-L-amino-acid hydrolase: amaB (YIM_06895), YIM_23385.
3-Aminopropanal => beta-Alanine. 3-Aminopropanal + NAD+ + H2O <=> beta-Alanine + NADH + H+ (R00904, EC 1.2.1.3). Catalysed by aldehyde dehydrogenase (NAD+): aldA4 (YIM_43195), ald2 (YIM_06090), geoB1 (YIM_21910), geoB2 (YIM_21995), puuC1 (YIM_23080), geoB3 (YIM_30345).
4-Aminobutyraldehyde => 4-Aminobutanoate. 4-Aminobutyraldehyde + NAD+ + H2O <=> 4-Aminobutanoate + NADH + H+ (R02549, EC 1.2.1.3). Catalysed by aldehyde dehydrogenase (NAD+): aldA4, ald2, geoB1, geoB2, puuC1, geoB3.
1,3-Diaminopropane => 3-Aminopropanal. 1,3-Diaminopropane + Oxygen + H2O <=> 3-Aminopropanal + Ammonia + Hydrogen peroxide (R03139, EC 1.4.3.21). Catalysed by primary-amine oxidase: YIM_14950, YIM_16730.
